Progesterone-mediated oocyte maturation - Indicator indicator (greater honeyguide)
KEGG pathway iin04914
Organism: Indicator indicator (greater honeyguide) (Eukaryotes > Animals > Birds > other Telluraves)
Derived from the reference map by orthology, which does not show that the pathway is active here.
Only part of this genome's gene assignments is listed here.
Class: Organismal Systems > Endocrine system

## Interactions and regulation (reference wiring, genes placed by orthology)
  Key: -> activation, -| inhibition, => induced expression, =| repressed expression, --- binding, -+- dissociation, ..> indirect effect, -/- lost interaction, ... state change.
  SPDYA -> CDK1
  GNAI2/128980971 [GNAI] -| ADCY1 group (ADCY1, ADCY2, ADCY3, ADCY5, ADCY6, ADCY7, ADCY8, ADCY9)
  ADCY1 group is linked to PRKACB via 3',5'-Cyclic AMP
  MOS -> MAP2K1 (phosphorylation)
  MAP2K1 -> MAPK1 (phosphorylation)
  MAPK1 -> RPS6KA6 group (RPS6KA6, RPS6KA3, RPS6KA1, RPS6KA2) (phosphorylation)
  RPS6KA6 group -> BUB1 (phosphorylation)
  BUB1 ..> MAD2L1/MAD2L2
  PLK1 -> CDC25B/CDC25A (phosphorylation)
  CDC25B/CDC25A -> CDK1 (dephosphorylation)
  INS -> IGF1R
  IGF1R ..> PIK3R3 group (PIK3R3, PIK3R2, PIK3R1, PIK3CB, PIK3CA, PIK3CD); KRAS
  PIK3R3 group is linked to AKT3/AKT1 via Phosphatidylinositol-3,4,5-trisphosphate/1-Phosphatidyl-1D-myo-inositol 3,4-bisphosphate
  KRAS -> BRAF/RAF1
  IGF1 -> IGF1R

## Genes
  PIK3CB (128970641): phosphatidylinositol-4,5-bisphosphate 3-kinase catalytic subunit alpha/beta/delta [K00922; EC 2.7.1.153]
  PIK3CA (128970935): phosphatidylinositol-4,5-bisphosphate 3-kinase catalytic subunit alpha/beta/delta [K00922; EC 2.7.1.153]
  PIK3CD (128977418): phosphatidylinositol-4,5-bisphosphate 3-kinase catalytic subunit alpha/beta/delta [K00922; EC 2.7.1.153]
  CDK1 (128967917): cyclin-dependent kinase 1 [K02087; EC 2.7.11.22, 2.7.11.23]
  BUB1 (128968968): checkpoint serine/threonine-protein kinase [K02178; EC 2.7.11.1]
  MAD2L1 (128975499): mitotic spindle assembly checkpoint protein MAD2 [K02537]
  CPEB3 (128967901): cytoplasmic polyadenylation element-binding protein [K02602]
  CPEB1 (128972036): cytoplasmic polyadenylation element-binding protein [K02602]
  CPEB4 (128972803): cytoplasmic polyadenylation element-binding protein [K02602]
  CPEB2 (128974798): cytoplasmic polyadenylation element-binding protein [K02602]
  PIK3R3 (128969723): phosphoinositide-3-kinase regulatory subunit alpha/beta/delta [K02649]
  PIK3R2 (128978213): phosphoinositide-3-kinase regulatory subunit alpha/beta/delta [K02649]
  PIK3R1 (128979761): phosphoinositide-3-kinase regulatory subunit alpha/beta/delta [K02649]
  ANAPC1 (128969075): anaphase-promoting complex subunit 1 [K03348]
  ANAPC2 (128976235): anaphase-promoting complex subunit 2 [K03349]
  CDC27 (128978520): anaphase-promoting complex subunit 3 [K03350]
  ANAPC5 (128975702): anaphase-promoting complex subunit 5 [K03352]
  CDC16 (128968675): anaphase-promoting complex subunit 6 [K03353]
  ANAPC7 (128975643): anaphase-promoting complex subunit 7 [K03354]
  ANAPC10 (128975442): anaphase-promoting complex subunit 10 [K03357]
  ANAPC11 (128976593): anaphase-promoting complex subunit 11 [K03358]
  CDC26 (128976171): anaphase-promoting complex subunit 12 [K03359]
  PRKACB (128969318): protein kinase A [K04345; EC 2.7.11.11]
  BRAF (128971306): B-Raf proto-oncogene serine/threonine-protein kinase [K04365; EC 2.7.11.1]
  RAF1 (128971760): RAF proto-oncogene serine/threonine-protein kinase [K04366; EC 2.7.11.1]
  MOS (128977157): proto-oncogene serine/threonine-protein kinase mos [K04367; EC 2.7.11.1]
  MAP2K1 (128972032): mitogen-activated protein kinase kinase 1 [K04368; EC 2.7.12.2]
  MAPK1 (128975794): mitogen-activated protein kinase 1/3 [K04371; EC 2.7.11.24]
  RPS6KA6 (128972768): ribosomal protein S6 kinase alpha-1/2/3/6 [K04373; EC 2.7.11.1]
  RPS6KA3 (128974397): ribosomal protein S6 kinase alpha-1/2/3/6 [K04373; EC 2.7.11.1]
  RPS6KA1 (128977580): ribosomal protein S6 kinase alpha-1/2/3/6 [K04373; EC 2.7.11.1]
  RPS6KA2 (128980763): ribosomal protein S6 kinase alpha-1/2/3/6 [K04373; EC 2.7.11.1]
  MAPK8 (128968118): mitogen-activated protein kinase 8/9/10 (c-Jun N-terminal kinase) [K04440; EC 2.7.11.24]
  MAPK9 (128973042): mitogen-activated protein kinase 8/9/10 (c-Jun N-terminal kinase) [K04440; EC 2.7.11.24]
  MAPK10 (128975485): mitogen-activated protein kinase 8/9/10 (c-Jun N-terminal kinase) [K04440; EC 2.7.11.24]
  MAPK14 (128978007): p38 MAP kinase [K04441; EC 2.7.11.24]
  MAPK13 (128978008): p38 MAP kinase [K04441; EC 2.7.11.24]
  MAPK12 (128980824): p38 MAP kinase [K04441; EC 2.7.11.24]
  MAPK11 (128981209): p38 MAP kinase [K04441; EC 2.7.11.24]
  AKT3 (128980721): RAC serine/threonine-protein kinase [K04456; EC 2.7.11.1]
  AKT1 (128981823): RAC serine/threonine-protein kinase [K04456; EC 2.7.11.1]
  INS (128974108): insulin [K04526]
  GNAI2 (128971683): guanine nucleotide-binding protein G(i) subunit alpha [K04630]
  128980971: guanine nucleotide-binding protein G(i) subunit alpha [K04630]
  IGF1R (128972387): insulin-like growth factor 1 receptor [K05087; EC 2.7.10.1]
  IGF1 (128971192): insulin-like growth factor 1 [K05459]
  CDC25B (128974747): M-phase inducer phosphatase 2 [K05866; EC 3.1.3.48]
  CCNA1 (128969242): cyclin-A [K06627]
  CCNA2 (128975363): cyclin-A [K06627]
  PLK1 (128974618): polo-like kinase 1 [K06631; EC 2.7.11.21]
  CDC25A (128973730): M-phase inducer phosphatase 1 [K06645; EC 3.1.3.48]
  KRAS (128971257): GTPase KRas [K07827]
  ADCY1 (128969980): adenylate cyclase 1 [K08041; EC 4.6.1.1]
  ADCY2 (128967457): adenylate cyclase 2 [K08042; EC 4.6.1.1]
  ADCY3 (128968844): adenylate cyclase 3 [K08043; EC 4.6.1.1]
  ADCY5 (128966860): adenylate cyclase 5 [K08045; EC 4.6.1.1]
  ADCY6 (128979024): adenylate cyclase 6 [K08046; EC 4.6.1.1]
  ADCY7 (128973507): adenylate cyclase 7 [K08047; EC 4.6.1.1]
  ADCY8 (128970162): adenylate cyclase 8 [K08048; EC 4.6.1.1]
  ADCY9 (128974533): adenylate cyclase 9 [K08049; EC 4.6.1.1]
  SPDYA (128980443): speedy [K08694]
  ANAPC13 (128970725): anaphase-promoting complex subunit 13 [K12456]
  MAD2L2 (128977512): mitotic spindle assembly checkpoint protein MAD2B [K13728]
  CCNB2 (128972355): G2/mitotic-specific cyclin-B2 [K21770]
  CCNB3 (128972648): G2/mitotic-specific cyclin-B3 [K21771]
  ANAPC16 (128968339): anaphase-promoting complex subunit 16 [K25229]
